Thiamine biosynthesis in Baekduia soli BR7-21

Genome GCF_007970665.1 (Actinomycetota); 7 of 11 orthologous groups present.

- ThiC, 4-amino-2-methyl-5-hydroxymethylpyrimidine (HMP) synthase ThiC (COG0422; EC 4.1.99.17): FSW04_RS07460 (WP_148673247.1, 457 aa)
  5-amino-1-(5-phospho-beta-D-ribosyl)imidazole + S-adenosyl-L-methionine = 4-amino-2-methyl-5-(phosphooxymethyl)pyrimidine + CO + 5'-deoxyadenosine + formate + L-methionine + 3 H(+)
- ThiD, Hydroxymethylpyrimidine/phosphomethylpyrimidine kinase (COG0351; EC 2.7.1.49;EC 2.7.4.7): FSW04_RS14640 (WP_228430483.1, 414 aa)
  4-amino-5-hydroxymethyl-2-methylpyrimidine + ATP = 4-amino-2-methyl-5-(phosphooxymethyl)pyrimidine + ADP + H(+); 4-amino-2-methyl-5-(phosphooxymethyl)pyrimidine + ATP = 4-amino-2-methyl-5-(diphosphooxymethyl)pyrimidine + ADP
- ThiS, Sulfur carrier protein ThiS (COG2104): FSW04_RS25645 (WP_187369248.1, 65 aa)
- ThiE, Thiamine monophosphate synthase (COG0352; EC 2.5.1.3): FSW04_RS04675 (WP_228430890.1, 219 aa)
  (1) 2-[(2R,5Z)-2-carboxy-4-methylthiazol-5(2H)-ylidene]ethyl phosphate + 4-amino-2-methyl-5-(diphosphooxymethyl)pyrimidine + 2 H(+) = thiamine phosphate + CO2 + diphosphate. (2) 2-(2-carboxy-4-methylthiazol-5-yl)ethyl phosphate + 4-amino-2-methyl-5-(diphosphooxymethyl)pyrimidine + 2 H(+) = thiamine phosphate + CO2 + diphosphate. (3) 4-methyl-5-(2-phosphooxyethyl)-thiazole + 4-amino-2-methyl-5-(diphosphooxymethyl)pyrimidine + H(+) = thiamine phosphate + diphosphate
- ThiG, Thiazole synthase ThiGH, ThiG subunit (COG2022; EC 2.8.1.10): FSW04_RS04690 (WP_146916771.1, 267 aa)
  [ThiS sulfur-carrier protein]-C-terminal-Gly-aminoethanethioate + 2-iminoacetate + 1-deoxy-D-xylulose 5-phosphate = [ThiS sulfur-carrier protein]-C-terminal Gly-Gly + 2-[(2R,5Z)-2-carboxy-4-methylthiazol-5(2H)-ylidene]ethyl phosphate + 2 H2O + H(+)
- ThiH, 2-iminoacetate synthase ThiH (COG1060; EC 4.1.99.19): FSW04_RS11700 (WP_146919406.1, 744 aa)
  L-tyrosine + S-adenosyl-L-methionine + NADPH = 2-iminoacetate + 4-methylphenol + 5'-deoxyadenosine + L-methionine + NADP(+)
- ThiL, Thiamine monophosphate kinase (COG0611; EC 2.7.4.16): FSW04_RS03395 (WP_146916259.1, 319 aa)
  thiamine phosphate + ATP = thiamine diphosphate + ADP
Not found in this genome: ThiI (COG0301), ThiM (COG2145), ThiN (COG1564), ThiR (COG1992)
